# RNA processing > pre-mRNA splicing > U12-type-intron-specific minor spliceosome

Organism: Ananas comosus
Source: MapMan bin assignment (PLAZA 5.0)

RNA processing > pre-mRNA splicing > U12-type-intron-specific minor spliceosome > U11 small nuclear ribonucleoprotein particle (snRNP) (3):
Aco004694, Aco010755, LOC109726174

RNA processing > pre-mRNA splicing > U12-type-intron-specific minor spliceosome > U11/U12 small nuclear ribonucleoprotein particle (snRNP) (5):
Aco010193, LOC109710444, Aco026310, LOC109720077, Aco023291

RNA processing > pre-mRNA splicing > U12-type-intron-specific minor spliceosome > splicing factor (RGH3) (1):
- LOC109726538 (zinc finger CCCH domain-containing protein 16)

RNA processing > pre-mRNA splicing > U12-type-intron-specific minor spliceosome > splicing factor (RBM48) (1):
LOC109726971

Identifier: 16.2.4
Parent bin: RNA processing > pre-mRNA splicing
Child terms with annotated genes: RNA processing > pre-mRNA splicing > U12-type-intron-specific minor spliceosome > U11 small nuclear ribonucleoprotein particle (snRNP) (3); RNA processing > pre-mRNA splicing > U12-type-intron-specific minor spliceosome > U11/U12 small nuclear ribonucleoprotein particle (snRNP) (5); RNA processing > pre-mRNA splicing > U12-type-intron-specific minor spliceosome > splicing factor (RGH3) (1); RNA processing > pre-mRNA splicing > U12-type-intron-specific minor spliceosome > splicing factor (RBM48) (1)
